# O-Antigen nucleotide sugar biosynthesis - Streptomyces hygroscopicus subsp. jinggangensis TL01
KEGG pathway sho00541
Organism: Streptomyces hygroscopicus subsp. jinggangensis TL01 (Prokaryotes > Bacteria > Actinomycetota > Streptomyces)
Genes are placed on KEGG's reference pathway by orthology. The organism may not use every step.
Class: Metabolism > Glycan biosynthesis and metabolism

[ADP-LDmanHep biosynthesis, sedoheptulose-7P => ADP-LDmanHep (module M00064, partly present)]
Step 1: Sedoheptulose 7-phosphate <=> D-glycero-beta-D-manno-Heptose 7-phosphate (R05645, EC 5.3.1.28). Catalysed by D-sedoheptulose 7-phosphate isomerase: SHJGH_2018.
Step 2: D-glycero-beta-D-manno-Heptose 7-phosphate => D-glycero-beta-D-manno-Heptose 1,7-bisphosphate. ATP + D-glycero-beta-D-manno-Heptose 7-phosphate <=> ADP + D-glycero-beta-D-manno-Heptose 1,7-bisphosphate (R05646, EC 2.7.1.167). Catalysed by D-beta-D-heptose 7-phosphate kinase / D-beta-D-heptose 1-phosphate adenosyltransferase: SHJGH_2017.
Step 3: D-glycero-beta-D-manno-Heptose 1,7-bisphosphate => D-glycero-beta-D-manno-Heptose 1-phosphate. D-glycero-beta-D-manno-Heptose 1,7-bisphosphate + H2O <=> D-glycero-beta-D-manno-Heptose 1-phosphate + Orthophosphate (R05647, EC 3.1.3.82). Catalysed by D-glycero-D-manno-heptose 1,7-bisphosphate phosphatase: SHJGH_2022.
Step 4: D-glycero-beta-D-manno-Heptose 1-phosphate => ADP-D-glycero-beta-D-manno-heptose. ATP + D-glycero-beta-D-manno-Heptose 1-phosphate <=> Diphosphate + ADP-D-glycero-beta-D-manno-heptose (R05644, EC 2.7.7.70). Catalysed by D-beta-D-heptose 7-phosphate kinase / D-beta-D-heptose 1-phosphate adenosyltransferase: SHJGH_2017.
Step 5: ADP-D-glycero-beta-D-manno-heptose => ADP-L-glycero-beta-D-manno-heptose. Reaction R05176. No gene is listed for this step.

[GDP-DDmanHep biosynthesis, sedoheptulose-7P => GDP-DDmanHep (module M01028, partly present)]
Step 1: Sedoheptulose 7-phosphate <=> D-glycero-alpha-D-manno-Heptose 7-phosphate (R09769, EC 5.3.1.28). Catalysed by D-sedoheptulose 7-phosphate isomerase: SHJGH_2018.
Step 2: D-glycero-alpha-D-manno-Heptose 7-phosphate => D-glycero-alpha-D-manno-Heptose 1,7-bisphosphate. Reaction R09770. No gene is listed for this step.
Step 3: D-glycero-alpha-D-manno-Heptose 1,7-bisphosphate => D-glycero-alpha-D-manno-Heptose 1-phosphate. D-glycero-alpha-D-manno-Heptose 1,7-bisphosphate + H2O <=> D-glycero-alpha-D-manno-Heptose 1-phosphate + Orthophosphate (R09771, EC 3.1.3.83). Catalysed by D-glycero-D-manno-heptose 1,7-bisphosphate phosphatase: SHJGH_2022.
Step 4: D-glycero-alpha-D-manno-Heptose 1-phosphate => GDP-D-glycero-alpha-D-manno-heptose. Reaction R09772. No gene is listed for this step.

[dTDP-6-deoxy-L-Tal biosynthesis, Glc-1P => dTDP-6-deoxy-L-Tal (module M01022, partly present)]
Step 1: D-Glucose 1-phosphate => dTDP-glucose. Reaction R02328. No gene is listed for this step.
Step 2: dTDP-glucose => dTDP-4-oxo-6-deoxy-D-glucose. dTDP-glucose <=> dTDP-4-oxo-6-deoxy-D-glucose + H2O (R06513, EC 4.2.1.46). Catalysed by dTDP-glucose 4,6-dehydratase: SHJGH_2025, SHJGH_7897.
Step 3: dTDP-4-oxo-6-deoxy-D-glucose <=> dTDP-4-dehydro-beta-L-rhamnose (R06514, EC 5.1.3.13). Catalysed by dTDP-4-dehydrorhamnose 3,5-epimerase: SHJGH_6748.
Step 4: dTDP-4-dehydro-beta-L-rhamnose => dTDP-6-deoxy-beta-L-talose. Reaction R10190 or R02776. No gene is listed for this step.

[Further reactions]
- UDP-glucose => UDP-glucuronate. UDP-glucose + H2O + 2 NAD+ <=> UDP-glucuronate + 2 NADH + 2 H+ (R00286, EC 1.1.1.22). Catalysed by UDPglucose 6-dehydrogenase: SHJGH_4281, SHJGH_5592.
- N-Acetyl-D-mannosamine 6-phosphate <=> N-Acetylneuraminate 9-phosphate. N-Acetylneuraminate 9-phosphate + Orthophosphate <=> N-Acetyl-D-mannosamine 6-phosphate + Phosphoenolpyruvate + H2O (R04435, EC 2.5.1.56). Catalysed by N-acetylneuraminate synthase: SHJGH_5761.
- D-Glucose 1-phosphate <=> CDP-glucose. CTP + D-Glucose 1-phosphate <=> Diphosphate + CDP-glucose (R00956, EC 2.7.7.33). Catalysed by glucose-1-phosphate cytidylyltransferase: SHJGH_6755.
- UDP-N-acetyl-alpha-D-glucosamine => UDP-N-acetyl-2-amino-2-deoxy-D-glucuronate. UDP-N-acetyl-alpha-D-glucosamine + 2 NAD+ + H2O <=> UDP-N-acetyl-2-amino-2-deoxy-D-glucuronate + 2 NADH + 2 H+ (R00421, EC 1.1.1.136). Catalysed by UDP-N-acetyl-D-glucosamine dehydrogenase: SHJGH_3693, SHJGH_5631.
- N-Acetyl-D-mannosamine => N-Acetylneuraminate. N-Acetylneuraminate + Orthophosphate <=> N-Acetyl-D-mannosamine + Phosphoenolpyruvate + H2O (R01804, EC 2.5.1.56). Catalysed by N-acetylneuraminate synthase: SHJGH_5761.
- D-Mannose 1-phosphate <=> GDP-mannose. GTP + D-Mannose 1-phosphate <=> Diphosphate + GDP-mannose (R00885, EC 2.7.7.13). Catalysed by mannose-1-phosphate guanylyltransferase: SHJGH_4269; mannose-1-phosphate guanylyltransferase / phosphomannomutase: SHJGH_2569.
- D-Glucose 1-phosphate <=> UDP-glucose. UTP + D-Glucose 1-phosphate <=> Diphosphate + UDP-glucose (R00289, EC 2.7.7.9). Catalysed by UTP--glucose-1-phosphate uridylyltransferase: SHJGH_4414, SHJGH_7093.
- N-Acetyl-alpha-D-glucosamine 1-phosphate => UDP-N-acetyl-alpha-D-glucosamine. UTP + N-Acetyl-alpha-D-glucosamine 1-phosphate <=> Diphosphate + UDP-N-acetyl-alpha-D-glucosamine (R00416, EC 2.7.7.23). Catalysed by bifunctional UDP-N-acetylglucosamine pyrophosphorylase / glucosamine-1-phosphate N-acetyltransferase: SHJGH_4356.

[Compounds on the reference map, across all species]
UDP-glucose; UDP-N-acetyl-alpha-D-glucosamine; GDP-mannose; D-Glucose 1-phosphate; CMP-N-acetylneuraminate; UDP-glucuronate; D-Ribulose 5-phosphate; UDP-N-acetyl-D-galactosamine; N-Acetylneuraminate; D-Mannose 6-phosphate; GDP-L-fucose; CDP-glucose; D-Mannose 1-phosphate; N-Acetyl-D-mannosamine; dTDP-4-dehydro-beta-L-rhamnose; dTDP-glucose; Ferricytochrome b5; Ferrocytochrome b5; D-Arabinose 5-phosphate; UDP-N-acetyl-D-mannosamine; 3-Deoxy-D-manno-octulosonate; CDP-4-dehydro-6-deoxy-D-glucose; GDP-4-dehydro-6-deoxy-D-mannose; CDP-abequose; UDP-L-rhamnose; UDP-L-iduronate; GDP-6-deoxy-D-talose; GDP-6-deoxy-D-mannose; dTDP-6-deoxy-beta-L-talose; dTDP-L-rhamnose; N-Glycoloyl-neuraminate; CDP-3,6-dideoxy-D-glucose; CDP-3,6-dideoxy-D-mannose; CMP-N-glycoloylneuraminate; UDP-4-dehydro-6-deoxy-D-glucose; CMP-3-deoxy-D-manno-octulosonate; N-Acetyl-D-mannosamine 6-phosphate; dTDP-4-amino-4,6-dideoxy-D-glucose; CDP-4-dehydro-3,6-dideoxy-D-glucose; dTDP-4-amino-4,6-dideoxy-D-galactose; 3-Deoxy-D-manno-octulosonate 8-phosphate; N-Acetyl-alpha-D-glucosamine 1-phosphate; UDP-N-acetyl-2-amino-2-deoxy-D-glucuronate; UDP-2-acetamido-4-dehydro-2,6-dideoxyglucose; UDP-2-acetamido-4-amino-2,4,6-trideoxy-alpha-D-glucose; Sedoheptulose 7-phosphate; dTDP-4-acetamido-4,6-dideoxy-D-glucose; UDP-N-acetyl-D-mannosaminouronate; N-Acetylneuraminate 9-phosphate; ADP-D-glycero-beta-D-manno-heptose; ADP-L-glycero-beta-D-manno-heptose; dTDP-D-fucose; D-glycero-beta-D-manno-Heptose 7-phosphate; D-glycero-beta-D-manno-Heptose 1-phosphate; D-glycero-beta-D-manno-Heptose 1,7-bisphosphate; dTDP-4-oxo-6-deoxy-D-glucose; dTDP-3-oxo-6-deoxy-D-glucose; dTDP-3-amino-3,6-dideoxy-D-glucose; UDP-N-acetyl-D-galactosaminuronic acid; UDP-L-Ara4N; UDP-L-Ara4FN; UDP-L-Ara4O; Undecaprenyl phosphate alpha-L-Ara4FN; Undecaprenyl phosphate alpha-L-Ara4N; CDP-4-dehydro-3,6-dideoxy-D-glucose epimer; CDP-ascarylose; UDP-4-keto-rhamnose; UDP-2,3-diacetamido-2,3-dideoxy-alpha-D-glucuronate; UDP-2,3-diacetamido-2,3-dideoxy-alpha-D-mannuronate; UDP-2-acetamido-2,6-dideoxy-beta-L-arabino-hexos-4-ulose; D-glycero-alpha-D-manno-Heptose 7-phosphate; D-glycero-alpha-D-manno-Heptose 1,7-bisphosphate; D-glycero-alpha-D-manno-Heptose 1-phosphate; GDP-D-glycero-alpha-D-manno-heptose; dTDP-3-amino-3,6-dideoxy-alpha-D-galactopyranose; dTDP-3-dehydro-6-deoxy-alpha-D-galactopyranose; UDP-4-amino-4,6-dideoxy-N-acetyl-beta-L-altrosamine; UDP-2,4-bis(acetamido)-2,4,6-trideoxy-beta-L-altropyranose; 2,4-Bis(acetamido)-2,4,6-trideoxy-beta-L-altropyranose; Pseudaminic acid; CMP-pseudaminic acid; dTDP-3-acetamido-3,6-dideoxy-alpha-D-galactopyranose; UDP-N,N'-diacetylbacillosamine; UDP-2-acetamido-3-amino-2,3-dideoxy-alpha-D-glucuronate; UDP-2-acetamido-2-deoxy-alpha-D-ribo-hex-3-uluronate; dTDP-4-acetamido-4,6-dideoxy-alpha-D-galactose; N,N'-Diacetyllegionaminate; CMP-N,N'-diacetyllegionaminate; 2,4-Diacetamido-2,4,6-trideoxy-D-mannopyranose; GDP-4-dehydro-3,6-dideoxy-alpha-D-mannose; GDP-beta-L-colitose; GDP-4-amino-4,6-dideoxy-alpha-D-mannose; GDP-4-acetamido-4,6-dideoxy-alpha-D-mannose; dTDP-alpha-D-fucofuranose; UDP-2-acetamido-2,6-dideoxy-beta-L-talose; UDP-2-acetamido-2,6-dideoxy-beta-L-lyxo-4-hexulose; UDP-N-acetyl-beta-L-fucosamine; 3-Deoxy-D-glycero-D-galacto-non-2-ulopyranosonate; 3-Deoxy-D-glycero-D-galacto-non-2-ulopyranosonate 9-phosphate; CMP-3-deoxy-D-glycero-D-galacto-non-2-ulopyranosonate; UDP-2-acetamido-2-deoxy-alpha-D-galacturonamide; UDP-2,3-dideoxy-2-acetamido-3-acetamidino-alpha-D-mannuronic acid; UDP-2-acetamido-4-(D-alanylamino)-2,4,6-trideoxy-alpha-D-glucopyranose; UDP-2-acetamido-4-(D-alanylamino)-2,4,6-trideoxy-alpha-D-mannopyranose; 2-Acetamido-4-(D-alanylamino)-2,4,6-trideoxy-D-mannopyranose; 5-N-Acetyl-7-N-(D-alanyl)-legionaminic acid; CMP-5-N-acetyl-7-N-(D-alanyl)-legionaminic acid; UDP-2,4-diacetamido-2,4,6-trideoxy-beta-L-idose; UDP-2,4-diacetamido-2,4,6-trideoxy-beta-L-gulose; 2,4-Diacetamido-2,4,6-trideoxy-beta-L-gulose; 5,7-Diacetamido-3,5,7,9-tetradeoxy-L-glycero-D-galacto-non-2-ulosonic acid; CMP-5,7-diacetamido-3,5,7,9-tetradeoxy-L-glycero-D-galacto-non-2-ulosonic acid; dTDP-3-acetamido-3,6-dideoxy-alpha-D-glucose; UDP-2-acetamido-2,6-dideoxy-alpha-D-galactose; UDP-2-acetamido-2,6-dideoxy-alpha-D-glucose; UDP-2,6-dideoxy-2-acetamidino-beta-L-galactose; UDP-4-amino-4,6-dideoxy-N-acetyl-beta-L-idosamine; GDP-N-formyl-alpha-D-perosamine; UDP-2-acetamido-4-amino-2,4,6-trideoxy-D-galactose; UDP-2-acetamido-2-deoxy-L-altruronic acid; UDP-N-acetyl-alpha-D-xylosamine; UDP-yelosamine

[Related pathways]
- Pentose phosphate pathway; Fructose and mannose metabolism; Amino sugar and nucleotide sugar metabolism
